Organism: Agromyces hippuratus. Proteins placed by automatic annotation (unreviewed entries).

Sub-pathway: glycine from L-threonine
Step 2 of 2: glycine C-acetyltransferase (EC 2.3.1.29). Genes: kbl (BJY17_002590, A0A852X116)
  glycine + acetyl-CoA = (2S)-2-amino-3-oxobutanoate + CoA [RHEA:20736]

Pathway: L-threonine degradation via oxydo-reductase pathway (amino-acid degradation) in Agromyces hippuratus.
